Protein biosynthesis > ribosome biogenesis > rRNA biosynthesis > ITS1 rRNA removal > pre-rRNA processing endonuclease (NOB1)
Acer truncatum, MapMan bin assignment (PLAZA 5.0)

Identifier: 17.1.1.8.3
Parent bin: Protein biosynthesis > ribosome biogenesis > rRNA biosynthesis > ITS1 rRNA removal

Genes assigned to this bin (1):
- Atru.chr9.2220
